Organism: Triticum aestivum
Source: MapMan bin assignment (PLAZA 5.0)

Pyridoxal kinase (3):
- LOC123119489 (pyridoxal kinase)
- LOC543378 (pyridoxal kinase)
- TraesCS5B03G0161500

MapMan bin: Coenzyme metabolism > pyridoxalphosphate biosynthesis > salvage biosynthetic pathway
Identifier: 7.7.2
Parent bin: Coenzyme metabolism > pyridoxalphosphate biosynthesis
Child terms with annotated genes: Coenzyme metabolism > pyridoxalphosphate biosynthesis > salvage biosynthetic pathway > pyridoxal kinase (SNO1/SOS4) (3)
